Organism: Zea mays
Source: MapMan bin assignment (MapMan store resource 537)

Genes assigned to this bin (1):
- LOC100383838 (Pumilio homolog 23)

MapMan bin: Protein biosynthesis > ribosome biogenesis > rRNA biosynthesis > rRNA processing factor (APUM23)
Identifier: 17.1.1.3
Parent bin: Protein biosynthesis > ribosome biogenesis > rRNA biosynthesis
